Organism: Desulfocurvibacter africanus subsp. africanus str. Walvis Bay. Proteins placed by automatic annotation (unreviewed entries).

Sub-pathway: L-seryl-tRNA(Sec) from L-serine and tRNA(Sec)
Step 1 of 1: serine--tRNA ligase (EC 6.1.1.11). Genes: serS (Desaf_1958, F3Z343)
  tRNA(Sec) + L-serine + ATP = L-seryl-tRNA(Sec) + AMP + diphosphate + H(+) [RHEA:42580]
  tRNA(Ser) + L-serine + ATP = L-seryl-tRNA(Ser) + AMP + diphosphate + H(+) [RHEA:12292]

Sub-pathway: selenocysteinyl-tRNA(Sec) from L-seryl-tRNA(Sec) (bacterial route)
Step 1 of 1: L-seryl-tRNA(Sec) selenium transferase (EC 2.9.1.1). Genes: selA (Desaf_0074, F3YTQ6)
  L-seryl-tRNA(Sec) + selenophosphate + H(+) = L-selenocysteinyl-tRNA(Sec) + phosphate [RHEA:22728]

Pathway: selenocysteinyl-tRNA(Sec) biosynthesis (aminoacyl-trna biosynthesis) in Desulfocurvibacter africanus subsp. africanus str. Walvis Bay.
